Hydrogen sulfide biosynthesis in Paenibacillus riograndensis

Class: Sulfur metabolism. Proteins placed by automatic annotation (unreviewed entries).

Sub-pathway: sulfite from sulfate
Step 1 of 3: sulfate adenylyltransferase (EC 2.7.7.4). Genes: sat (AMQ84_08700, A0A132U4Z6)
  sulfate + ATP + H(+) = adenosine 5'-phosphosulfate + diphosphate [RHEA:18133]
Step 2 of 3: adenylyl-sulfate kinase (EC 2.7.1.25). Genes: cysC (AMQ84_19395, A0A132TUJ7)
  adenosine 5'-phosphosulfate + ATP = 3'-phosphoadenylyl sulfate + ADP + H(+) [RHEA:24152]

Sub-pathway: hydrogen sulfide from sulfite (NADPH route)
Step 1 of 1: assimilatory sulfite reductase (NADPH) (EC 1.8.1.2). Genes: cysI (AMQ84_01240, A0A132UCH8)
  hydrogen sulfide + 3 NADP(+) + 3 H2O = sulfite + 3 NADPH + 4 H(+) [RHEA:13801]
